Pathway: Butanoate metabolism - Campylobacter novaezeelandiae
KEGG pathway cnv00650
Organism: Campylobacter novaezeelandiae (Prokaryotes > Bacteria > Campylobacterota > Campylobacter)
Genes are placed on KEGG's reference pathway by orthology. The organism may not use every step.
Only part of this genome's gene assignments is listed here.
Class: Metabolism > Carbohydrate metabolism

Reactions
  Succinate <=> Fumarate. Quinone + Succinate <=> Hydroquinone + Fumarate (R02164, EC 1.3.5.1). Catalysed by succinate dehydrogenase flavoprotein subunit: frdA (CNZW441b_0437); succinate dehydrogenase iron-sulfur subunit: frdB (CNZW441b_0438); succinate dehydrogenase subunit C: frdC (CNZW441b_0436).
  Pyruvate => Acetyl-CoA. 2 Reduced ferredoxin + Acetyl-CoA + CO2 + 2 H+ <=> 2 Oxidized ferredoxin + Pyruvate + CoA (R01196, EC 1.2.7.1, 1.2.7.11). Catalysed by 2-oxoglutarate/2-oxoacid ferredoxin oxidoreductase subunit alpha: oorA (CNZW441b_0973); 2-oxoglutarate/2-oxoacid ferredoxin oxidoreductase subunit beta: oorB (CNZW441b_0972); pyruvate-ferredoxin/flavodoxin oxidoreductase: por (CNZW441b_1397).
